Organism: Rattus norvegicus (translated from human by orthology)
Evidence: text mining, prediction, high-throughput screens or automatic expansion of pathway diagrams; not curated as such by hand

Text-mined or predicted regulation:
- Transcription factors without a cited paper, each regulates transcription of [this gene product]: A0A8I5ZMQ8, Fos, Foxa1, Gata2, Gata3, Tfap2c [PAZAR, DoRothEA confidence D]; A6HJ62, Hmbox1, Ikzf1, Meis1, Pknox1, Zeb2, Znf24 [ReMap, DoRothEA confidence D]

Target: Col6a5
Identifier: A0A8I5ZRM4